A KEGG organism pathway
Organism: Vibrio tapetis subsp. tapetis (Prokaryotes > Bacteria > other Gammaproteobacteria > Vibrio)
Derived from the reference map by orthology, which does not show that the pathway is active here.

[Reaction sequence 1]
(1) Phosphoenolpyruvate + D-Erythrose 4-phosphate => 2-Dehydro-3-deoxy-D-arabino-heptonate 7-phosphate. Phosphoenolpyruvate + D-Erythrose 4-phosphate + H2O <=> 2-Dehydro-3-deoxy-D-arabino-heptonate 7-phosphate + Orthophosphate (R01826, EC 2.5.1.54). Catalysed by 3-deoxy-7-phosphoheptulonate synthase: aroH (A0593), aroF (A2547), aroG (B0778).
(2) 2-Dehydro-3-deoxy-D-arabino-heptonate 7-phosphate => 3-Dehydroquinate. 2-Dehydro-3-deoxy-D-arabino-heptonate 7-phosphate <=> 3-Dehydroquinate + Orthophosphate (R03083, EC 4.2.3.4). Catalysed by 3-dehydroquinate synthase: aroB (A2963).
(3) 3-Dehydroquinate <=> 3-Dehydroshikimate. 3-Dehydroquinate <=> 3-Dehydroshikimate + H2O (R03084, EC 4.2.1.10). Catalysed by 3-dehydroquinate dehydratase II: aroQ (A2896).
(4) 3-Dehydroshikimate <=> Shikimate. Shikimate + NADP+ <=> 3-Dehydroshikimate + NADPH + H+ (R02413, EC 1.1.1.25). Catalysed by shikimate dehydrogenase: aroE (A3325).
(5) Shikimate => Shikimate 3-phosphate. ATP + Shikimate <=> ADP + Shikimate 3-phosphate (R02412, EC 2.7.1.71). Catalysed by shikimate kinase: aroK (A2964).
(6) Shikimate 3-phosphate <=> 5-O-(1-Carboxyvinyl)-3-phosphoshikimate. Phosphoenolpyruvate + Shikimate 3-phosphate <=> Orthophosphate + 5-O-(1-Carboxyvinyl)-3-phosphoshikimate (R03460, EC 2.5.1.19). Catalysed by 3-phosphoshikimate 1-carboxyvinyltransferase: aroA (A1648).
(7) 5-O-(1-Carboxyvinyl)-3-phosphoshikimate => Chorismate. 5-O-(1-Carboxyvinyl)-3-phosphoshikimate <=> Chorismate + Orthophosphate (R01714, EC 4.2.3.5). Catalysed by chorismate synthase: aroC (A2176).

[Reaction sequence 2]
(1) Chorismate <=> Prephenate (R01715, EC 5.4.99.5). Catalysed by chorismate mutase / prephenate dehydratase: pheA (A2538); chorismate mutase / prephenate dehydrogenase: tyrA (A2546).
(2) Prephenate => Phenylpyruvate. Prephenate <=> Phenylpyruvate + H2O + CO2 (R01373, EC 4.2.1.51). Catalysed by chorismate mutase / prephenate dehydratase: pheA.
(3) Phenylpyruvate <=> L-Phenylalanine. L-Phenylalanine + 2-Oxoglutarate <=> Phenylpyruvate + L-Glutamate (R00694, EC 2.6.1.1, 2.6.1.57, 2.6.1.9). Catalysed by aspartate aminotransferase: tyrB (B1736); histidinol-phosphate aminotransferase: hisC (A1068); aromatic-amino-acid transaminase: aspC (A0852).

[Reaction sequence 3]
(1) Chorismate <=> Prephenate. Reaction R01715 (pheA, tyrA), as in step 1 of reaction sequence 2.
(2) Prephenate <=> 3-(4-Hydroxyphenyl)pyruvate. Prephenate + NAD+ <=> 3-(4-Hydroxyphenyl)pyruvate + CO2 + NADH + H+ (R01728, EC 1.3.1.12). Catalysed by chorismate mutase / prephenate dehydrogenase: tyrA.
(3) 3-(4-Hydroxyphenyl)pyruvate <=> L-Tyrosine. L-Tyrosine + 2-Oxoglutarate <=> 3-(4-Hydroxyphenyl)pyruvate + L-Glutamate (R00734, EC 2.6.1.1, 2.6.1.57, 2.6.1.9). Catalysed by aspartate aminotransferase: tyrB; histidinol-phosphate aminotransferase: hisC; aromatic-amino-acid transaminase: aspC.

[Reaction sequence 4 (genes listed for only part of it)]
(1) Chorismate => Anthranilate. Chorismate + Ammonia <=> Anthranilate + Pyruvate + H2O (R00985, EC 4.1.3.27). Catalysed by anthranilate synthase component I: trpE (A0368). Alternatively: Chorismate + L-Glutamine <=> Anthranilate + Pyruvate + L-Glutamate (R00986, EC 4.1.3.27). Catalysed by anthranilate synthase component I: trpE.
(2) Anthranilate <=> N-(5-Phospho-D-ribosyl)anthranilate. Reaction R01073. No gene is listed for this step.
(3) N-(5-Phospho-D-ribosyl)anthranilate <=> 1-(2-Carboxyphenylamino)-1-deoxy-D-ribulose 5-phosphate (R03509, EC 5.3.1.24). Catalysed by indole-3-glycerol phosphate synthase / phosphoribosylanthranilate isomerase: trpC (A0365).
(4) 1-(2-Carboxyphenylamino)-1-deoxy-D-ribulose 5-phosphate <=> Indoleglycerol phosphate. 1-(2-Carboxyphenylamino)-1-deoxy-D-ribulose 5-phosphate <=> Indoleglycerol phosphate + CO2 + H2O (R03508, EC 4.1.1.48). Catalysed by indole-3-glycerol phosphate synthase / phosphoribosylanthranilate isomerase: trpC.
(5) Indoleglycerol phosphate <=> L-Tryptophan. L-Serine + Indoleglycerol phosphate <=> L-Tryptophan + D-Glyceraldehyde 3-phosphate + H2O (R02722, EC 4.2.1.20). Catalysed by tryptophan synthase alpha chain: trpA (A0363); tryptophan synthase beta chain: trpB (A0364), trpB (B0393).

[Further reactions]
- Prephenate => L-Arogenate. Oxaloacetate + L-Arogenate <=> L-Aspartate + Prephenate (R01731, EC 2.6.1.57). Catalysed by aromatic-amino-acid transaminase: aspC.
- L-Arogenate => L-Phenylalanine. L-Arogenate <=> L-Phenylalanine + H2O + CO2 (R00691, EC 4.2.1.51). Catalysed by chorismate mutase / prephenate dehydratase: pheA.
- Indoleglycerol phosphate <=> Indole. Indoleglycerol phosphate <=> Indole + D-Glyceraldehyde 3-phosphate (R02340, EC 4.2.1.20). Catalysed by tryptophan synthase alpha chain: trpA; tryptophan synthase beta chain: trpB.
- Indole => L-Tryptophan. L-Serine + Indole <=> L-Tryptophan + H2O (R00674, EC 4.2.1.20). Catalysed by tryptophan synthase alpha chain: trpA; tryptophan synthase beta chain: trpB.
- L-Phenylalanine => L-Tyrosine. Tetrahydrobiopterin + L-Phenylalanine + Oxygen <=> Dihydrobiopterin + L-Tyrosine + H2O (R01795, EC 1.14.16.1). Catalysed by phenylalanine-4-hydroxylase: phhA (B1781).

The pathway described above: Phenylalanine, tyrosine and tryptophan biosynthesis - Vibrio tapetis subsp. tapetis
KEGG pathway vta00400
Class: Metabolism > Amino acid metabolism

[Modules complete in this genome]
- Shikimate pathway, phosphoenolpyruvate + erythrose-4P => chorismate (M00022)
- Phenylalanine biosynthesis, chorismate => phenylpyruvate => phenylalanine (M00024)
- Tyrosine biosynthesis, chorismate => HPP => tyrosine (M00025)
